A KEGG organism pathway
Organism: Clostridium bornimense (Prokaryotes > Bacteria > Clostridia > Clostridium)
The steps and any description are KEGG's general ones. This genome's genes are matched to them by orthology.

[Reactions]
- L-Alanine <=> D-Alanine (R00401, EC 5.1.1.1). Catalysed by alanine racemase: alr (CM240_2370).
- D-Alanine => D-Alanyl-D-alanine. ATP + 2 D-Alanine <=> ADP + Orthophosphate + D-Alanyl-D-alanine (R01150, EC 6.3.2.4). Catalysed by D-alanine-D-alanine ligase: ddl1 (CM240_0423), ddl3 (CM240_0973), ddl5 (CM240_2306).
- D-Glutamate => UDP-N-acetylmuramoyl-L-alanyl-D-glutamate. ATP + UDP-N-acetylmuramoyl-L-alanine + D-Glutamate <=> ADP + Orthophosphate + UDP-N-acetylmuramoyl-L-alanyl-D-glutamate (R02783, EC 6.3.2.9). Catalysed by UDP-N-acetylmuramoylalanine--D-glutamate ligase: murD (CM240_2497).
- L-Glutamate <=> D-Glutamate (R00260, EC 5.1.1.3). Catalysed by glutamate racemase: murI (CM240_2571).
- LL-2,6-Diaminoheptanedioate <=> meso-2,6-Diaminoheptanedioate (R02735, EC 5.1.1.7). Catalysed by diaminopimelate epimerase: dapF (CM240_2144).
- meso-2,6-Diaminoheptanedioate => L-Lysine. meso-2,6-Diaminoheptanedioate <=> L-Lysine + CO2 (R00451, EC 4.1.1.20). Catalysed by diaminopimelate decarboxylase: lysA (CM240_0901).

Name of this pathway: D-Amino acid metabolism - Clostridium bornimense
KEGG pathway clt00470
Class: Metabolism > Metabolism of other amino acids
